Organism: Sphingomonas changbaiensis NBRC 104936. Proteins placed by automatic annotation (unreviewed entries).

Sub-pathway: isopentenyl diphosphate from 1-deoxy-D-xylulose 5-phosphate
Step 1 of 6: 1-deoxy-D-xylulose-5-phosphate reductoisomerase (EC 1.1.1.267). Genes: dxr (SCH01S_16_00220, A0A0E9MN03)
  2-C-methyl-D-erythritol 4-phosphate + NADP(+) = 1-deoxy-D-xylulose 5-phosphate + NADPH + H(+) [RHEA:13717]
Step 3 of 6: 4-(cytidine 5'-diphospho)-2-C-methyl-D-erythritol kinase (EC 2.7.1.148). Genes: ispE (SCH01S_15_00040, A0A0E9MLI1)
  4-CDP-2-C-methyl-D-erythritol + ATP = 4-CDP-2-C-methyl-D-erythritol 2-phosphate + ADP + H(+) [RHEA:18437]
Step 4 of 6: 2-C-methyl-D-erythritol 2,4-cyclodiphosphate synthase (EC 4.6.1.12); 2-C-methyl-D-erythritol 4-phosphate cytidylyltransferase (EC 2.7.7.60). Genes: ispD (SCH01S_16_00330, A0A0E9MM75)
  4-CDP-2-C-methyl-D-erythritol 2-phosphate = 2-C-methyl-D-erythritol 2,4-cyclic diphosphate + CMP [RHEA:23864]
  2-C-methyl-D-erythritol 4-phosphate + CTP + H(+) = 4-CDP-2-C-methyl-D-erythritol + diphosphate [RHEA:13429]
Step 5 of 6: (E)-4-hydroxy-3-methylbut-2-enyl-diphosphate synthase (flavodoxin) (EC 1.17.7.3). Genes: ispG (SCH01S_42_00200, A0A0E9MQE7)
  (2E)-4-hydroxy-3-methylbut-2-enyl diphosphate + oxidized [flavodoxin] + H2O + 2 H(+) = 2-C-methyl-D-erythritol 2,4-cyclic diphosphate + reduced [flavodoxin] [RHEA:43604]
Step 6 of 6: 4-hydroxy-3-methylbut-2-enyl diphosphate reductase (EC 1.17.7.4). Genes: ispH (SCH01S_45_00910, A0A0E9MRX9), ispH (SCH01S_51_01070, A0A0E9MT68)
  dimethylallyl diphosphate + 2 oxidized [2Fe-2S]-[ferredoxin] + H2O = (2E)-4-hydroxy-3-methylbut-2-enyl diphosphate + 2 reduced [2Fe-2S]-[ferredoxin] + 2 H(+) [RHEA:24825]
  isopentenyl diphosphate + 2 oxidized [2Fe-2S]-[ferredoxin] + H2O = (2E)-4-hydroxy-3-methylbut-2-enyl diphosphate + 2 reduced [2Fe-2S]-[ferredoxin] + 2 H(+) [RHEA:24488]

Pathway: isopentenyl diphosphate biosynthesis via DXP pathway (isoprenoid biosynthesis) in Sphingomonas changbaiensis NBRC 104936.
